Oxidative phosphorylation in Corynebacterium gallinarum

Class: Energy metabolism. Proteins placed by automatic annotation (unreviewed entries).

Member: cytochrome-c oxidase (EC 7.1.1.9). Genes: ctaD (H9627_12840, A0A8I0HQL1)
  4 Fe(II)-[cytochrome c] + O2 + 8 H(+)(in) = 4 Fe(III)-[cytochrome c] + 2 H2O + 4 H(+)(out) [RHEA:11436]
